Ether lipid biosynthesis in Aquila chrysaetos chrysaetos

Class: Glycerolipid metabolism. Proteins placed by automatic annotation (unreviewed entries).

Member: alkylglycerone-phosphate synthase (EC 2.5.1.26). Genes: AGPS (A0A663DZK2)
  a long chain fatty alcohol + a 1-acylglycerone 3-phosphate = a 1-O-alkylglycerone 3-phosphate + a long-chain fatty acid + H(+) [RHEA:36171]
  1-hexadecanoylglycerone 3-phosphate + a long-chain fatty acid = a 1-acylglycerone 3-phosphate + hexadecanoate [RHEA:40727]
  1-hexadecanoylglycerone 3-phosphate + hexadecan-1-ol = 1-O-hexadecylglycerone 3-phosphate + hexadecanoate + H(+) [RHEA:40659]
